A KEGG organism pathway
Organism: Polynucleobacter yangtzensis (Prokaryotes > Bacteria > Betaproteobacteria > Polynucleobacter)
The steps and any description are KEGG's general ones. This genome's genes are matched to them by orthology.

Reactions
* 3-Chloro-2-methyldienelactone => 3-Chloro-2-methylmaleylacetate. 3-Chloro-2-methyldienelactone + H2O <=> 3-Chloro-2-methylmaleylacetate (R09220, EC 3.1.1.45). Catalysed by carboxymethylenebutenolidase: PKF023_07460, PKF023_15600.
* 2-Chloro-5-methyl-cis-dienelactone => 2-Chloro-5-methylmaleylacetate. 2-Chloro-5-methyl-cis-dienelactone + H2O <=> 2-Chloro-5-methylmaleylacetate (R09222, EC 3.1.1.45). Catalysed by carboxymethylenebutenolidase: PKF023_07460, PKF023_15600.

This pathway is Toluene degradation - Polynucleobacter yangtzensis.
KEGG pathway pyt00623
Class: Metabolism > Xenobiotics biodegradation and metabolism
